RNA processing > RNA modification > pseudouridylation > tRNA pseudouridine synthase (Pus10)
Phyllostachys edulis, MapMan bin assignment (PLAZA 5.0)

Identifier: 16.5.3.5
Parent bin: RNA processing > RNA modification > pseudouridylation

Genes assigned to this bin (3):
- PH02Gene00524
- PH02Gene06634
- PH02Gene33302
